(S)-3-hydroxy-3-methylglutaryl-CoA degradation in Azospirillum humicireducens

Class: Metabolic intermediate metabolism. Proteins placed by automatic annotation (unreviewed entries).

Sub-pathway: acetoacetate from (S)-3-hydroxy-3-methylglutaryl-CoA
Step 1 of 1: hydroxymethylglutaryl-CoA lyase (EC 4.1.3.4). Genes: A6A40_19760 (A0A2R4VS59)
  (3S)-3-hydroxy-3-methylglutaryl-CoA = acetoacetate + acetyl-CoA [RHEA:24404]
